# RNA biosynthesis > RNA polymerase II-dependent transcription > transcription initiation > TFIIh basal transcription factor complex > core module > component TFB5

Organism: Solanum lycopersicum
Source: MapMan bin assignment (PLAZA 5.0)

Genes assigned to this bin (1):
- Solyc08g079610.3

Identifier: 15.3.3.5.1.7
Parent bin: RNA biosynthesis > RNA polymerase II-dependent transcription > transcription initiation > TFIIh basal transcription factor complex > core module
